Pathway: Naphthalene degradation - Terrisporobacter vanillatitrophus
KEGG pathway tvt00626
Organism: Terrisporobacter vanillatitrophus (Prokaryotes > Bacteria > Clostridia > Terrisporobacter)
The steps and any description are KEGG's general ones. This genome's genes are matched to them by orthology.
Only part of this genome's gene assignments is listed here.
Class: Metabolism > Xenobiotics biodegradation and metabolism

Reactions:
  1-Hydroxymethylnaphthalene => 1-Naphthaldehyde. 1-Hydroxymethylnaphthalene + NAD+ <=> 1-Naphthaldehyde + NADH + H+ (R06917, EC 1.1.1.1). Catalysed by acetaldehyde dehydrogenase / alcohol dehydrogenase: adhE_1 (TVTCOM_05440), adhE_2 (TVTCOM_30030), adhE_3 (TVTCOM_30090).
  (2-Naphthyl)methanol => 2-Naphthaldehyde. (2-Naphthyl)methanol + NAD+ <=> 2-Naphthaldehyde + NADH + H+ (R06927, EC 1.1.1.1). Catalysed by acetaldehyde dehydrogenase / alcohol dehydrogenase: adhE_1, adhE_2, adhE_3.
